UDP-N-acetyl-alpha-D-glucosamine biosynthesis in Streptomyces phyllanthi

Class: Nucleotide-sugar biosynthesis. Proteins placed by automatic annotation (unreviewed entries).

Sub-pathway: UDP-N-acetyl-alpha-D-glucosamine from N-acetyl-alpha-D-glucosamine 1-phosphate
Step 1 of 1: UDP-N-acetylglucosamine diphosphorylase (EC 2.7.7.23); glucosamine-1-phosphate N-acetyltransferase (EC 2.3.1.157). Genes: glmU (FNH04_36120, A0A5N8WFB6)
  N-acetyl-alpha-D-glucosamine 1-phosphate + UTP + H(+) = UDP-N-acetyl-alpha-D-glucosamine + diphosphate [RHEA:13509]
  alpha-D-glucosamine 1-phosphate + acetyl-CoA = N-acetyl-alpha-D-glucosamine 1-phosphate + CoA + H(+) [RHEA:13725]
